Organism: Penicillium griseofulvum. Proteins placed by automatic annotation (unreviewed entries).

Sub-pathway: acetoacetate and fumarate from L-phenylalanine
Step 6 of 6: fumarylacetoacetase (EC 3.7.1.2). Genes: PGRI_020270 (A0A135LGP6)
  4-fumarylacetoacetate + H2O = acetoacetate + fumarate + H(+) [RHEA:10244]

Not placed at a step:
Other members. Genes: PGRI_020280 (A0A135LGU0), PGRI_020300 (A0A135LGY3), PGRI_065010 (A0A135LPV0), PGRI_080960 (A0A135LV49)

Pathway: L-phenylalanine degradation (amino-acid degradation) in Penicillium griseofulvum.
